Menaquinone biosynthesis in Parageobacillus caldoxylosilyticus NBRC 107762

Class: Quinol/quinone metabolism. Proteins placed by automatic annotation (unreviewed entries).

Sub-pathway: menaquinol from 1,4-dihydroxy-2-naphthoate
Step 1 of 2: 1,4-dihydroxy-2-naphthoate polyprenyltransferase (EC 2.5.1.74). Genes: menA (GCA01S_012_00360, A0A023DDM2)
  an all-trans-polyprenyl diphosphate + 1,4-dihydroxy-2-naphthoate + H(+) = a 2-demethylmenaquinol + CO2 + diphosphate [RHEA:26478]
Step 2 of 2: demethylmenaquinone methyltransferase (EC 2.1.1.163). Genes: menG (GCA01S_033_00570, A0A023DG20)
  a 2-demethylmenaquinol + S-adenosyl-L-methionine = a menaquinol + S-adenosyl-L-homocysteine + H(+) [RHEA:42640]

Not placed at a step:
Member: o-succinylbenzoate synthase (EC 4.2.1.113). Genes: menC (GCA01S_010_00500, A0A023DC94)
  (1R,6R)-6-hydroxy-2-succinyl-cyclohexa-2,4-diene-1-carboxylate = 2-succinylbenzoate + H2O [RHEA:10196]
Member: o-succinylbenzoate--CoA ligase (EC 6.2.1.26). Genes: menE (GCA01S_012_00310, A0A023DDM0)
  2-succinylbenzoate + ATP + CoA = 2-succinylbenzoyl-CoA + AMP + diphosphate [RHEA:17009]
Member: isochorismate synthase (EC 5.4.4.2). Genes: menF (GCA01S_012_00350, A0A023DCS3)
  chorismate = isochorismate [RHEA:18985]
Member: 2-succinyl-5-enolpyruvyl-6-hydroxy-3-cyclohexene-1-carboxylic-acid synthase (EC 2.2.1.9). Genes: menD (GCA01S_012_00340, A0A023DCT0)
  isochorismate + 2-oxoglutarate + H(+) = 5-enolpyruvoyl-6-hydroxy-2-succinyl-cyclohex-3-ene-1-carboxylate + CO2 [RHEA:25593]
Member: 2-succinyl-6-hydroxy-2,4-cyclohexadiene-1-carboxylate synthase (EC 4.2.99.20). Genes: menH (GCA01S_012_00330, A0A023DCR9)
  5-enolpyruvoyl-6-hydroxy-2-succinyl-cyclohex-3-ene-1-carboxylate = (1R,6R)-6-hydroxy-2-succinyl-cyclohexa-2,4-diene-1-carboxylate + pyruvate [RHEA:25597]
Member: 1,4-dihydroxy-2-naphthoyl-CoA synthase (EC 4.1.3.36). Genes: menB (GCA01S_012_00320, A0A023DD71)
  2-succinylbenzoyl-CoA + H(+) = 1,4-dihydroxy-2-naphthoyl-CoA + H2O [RHEA:26562]
